EMBL GEMs Thermosipho africanus TCF52B: Fatty acid synthesis
Organism: Thermosipho africanus TCF52B
8 reactions and 5 genes.
The model file names no subsystems; reactions are grouped by the subsystem or pathway that their identifiers have in BiGG, VMH, KEGG or MetaCyc, so a group may be only a fragment of its pathway.

1. Fatty acid biosynthesis (n-C10:0)
   Acetoacetyl-ACP + 11 H+ + 3 Malonyl-[acyl-carrier protein] + 8 NADPH → 3 Acyl carrier protein + 3 CO2 + Decanoyl-ACP (n-C10:0ACP) + 4 H2O + 8 NADP+  (cytosol)
   Genes: WP_004103556.1 and WP_012580417.1 and WP_012580418.1 and WP_012580421.1 and WP_081429716.1

2. Fatty acid biosynthesis (n-C12:0)
   Decanoyl-ACP (n-C10:0ACP) + 3 H+ + Malonyl-[acyl-carrier protein] + 2 NADPH → Acyl carrier protein + CO2 + Dodecanoyl-ACP (n-C12:0ACP) + H2O + 2 NADP+  (cytosol)
   Genes: WP_004103556.1 and WP_012580417.1 and WP_012580418.1 and WP_012580421.1 and WP_081429716.1

3. Fatty acid biosynthesis (n-C14:0)
   Dodecanoyl-ACP (n-C12:0ACP) + 3 H+ + Malonyl-[acyl-carrier protein] + 2 NADPH → Acyl carrier protein + CO2 + H2O + Myristoyl-ACP (n-C14:0ACP) + 2 NADP+  (cytosol)
   Genes: WP_004103556.1 and WP_012580417.1 and WP_012580418.1 and WP_012580421.1 and WP_081429716.1

4. Fatty acid biosynthesis (n-C16:0)
   3 H+ + Malonyl-[acyl-carrier protein] + Myristoyl-ACP (n-C14:0ACP) + 2 NADPH → Acyl carrier protein + CO2 + H2O + 2 NADP+ + Palmitoyl-ACP (n-C16:0ACP)  (cytosol)
   Genes: WP_004103556.1 and WP_012580417.1 and WP_012580418.1 and WP_012580421.1 and WP_081429716.1

5. Fatty acid biosynthesis (n-C18:0)
   3 H+ + Malonyl-[acyl-carrier protein] + 2 NADPH + Palmitoyl-ACP (n-C16:0ACP) → Acyl carrier protein + CO2 + H2O + 2 NADP+ + Octadecanoyl-ACP (n-C18:0ACP)  (cytosol)
   Genes: WP_004103556.1 and WP_012580417.1 and WP_012580418.1 and WP_012580421.1 and WP_081429716.1

6. Fatty acid biosynthesis (n-C18:1)
   2 H+ + Malonyl-[acyl-carrier protein] + NADPH + Palmitoyl-ACP (n-C16:0ACP) → Acyl carrier protein + CO2 + H2O + NADP+ + Cis-octadec-11-enoyl-[acyl-carrier protein] (n-C18:1)  (cytosol)
   Genes: WP_004103556.1 and WP_012580417.1 and WP_012580418.1 and WP_012580421.1 and WP_081429716.1

7. Fatty acid biosynthesis (n-C16:1)
   2 H+ + Malonyl-[acyl-carrier protein] + Myristoyl-ACP (n-C14:0ACP) + NADPH → Acyl carrier protein + CO2 + H2O + Cis-hexadec-9-enoyl-[acyl-carrier protein] (n-C16:1) + NADP+  (cytosol)
   Genes: WP_004103556.1 and WP_012580417.1 and WP_012580418.1 and WP_012580421.1 and WP_081429716.1

8. Fatty acid biosynthesis (n-C14:1)
   Dodecanoyl-ACP (n-C12:0ACP) + 2 H+ + Malonyl-[acyl-carrier protein] + NADPH → Acyl carrier protein + CO2 + H2O + NADP+ + Cis-tetradec-7-enoyl-[acyl-carrier protein] (n-C14:1)  (cytosol)
   Genes: WP_004103556.1 and WP_012580417.1 and WP_012580418.1 and WP_012580421.1 and WP_081429716.1